Purine biosynthesis in Vescimonas fastidiosa MM35

Genome GCF_018326305.1 (Clostridia); 4 of 20 orthologous groups present.

- PurB, Adenylosuccinate lyase (COG0015; EC 4.3.2.2): KI236_RS11545 (WP_212822106.1, 472 aa)
- PurA, Adenylosuccinate synthase (COG0104; EC 6.3.4.4): KI236_RS11540 (WP_212822105.1, 424 aa)
- GuaA1, GMP synthase, glutamine amidotransferase domain (COG0518; EC 6.3.5.2): KI236_RS03820 (WP_212819490.1, 510 aa)
- GuaA2, GMP synthase, PP-ATPase domain/subunit (COG0519; EC 6.3.5.2): KI236_RS03820 (WP_212819490.1, 510 aa)
Not found in this genome: PurF (COG0034), PurD (COG0151), PurN (COG0299), PurT (COG0027), PurU (COG0788), PurL1 (COG0046), PurL2 (COG0047), PurS (COG1828), PurM (COG0150), PurK (COG0026), PurE (COG0041), PurC (COG0152), PurH (COG0138), PurP (COG1759), PurO (COG3363), GuaB (COG0516)
